Organism: Physcomitrium patens
Source: MapMan bin assignment (MapMan store resource 542)

Palmitoyl-ACP thioesterase (5):
pp3c18_15010v3.1, pp3c19_20600v3.1, pp3c21_15300v3.1, pp3c22_11160v3.1, pp3c6_5010v3.1

MapMan bin: External stimuli response > symbiont > lipid biosynthesis
Identifier: 26.10.3
Parent bin: External stimuli response > symbiont
Child terms with annotated genes: External stimuli response > symbiont > lipid biosynthesis > palmitoyl-ACP thioesterase (FatM) (5)
